A KEGG organism pathway
Organism: Burkholderia orbicola (Prokaryotes > Bacteria > Betaproteobacteria > Burkholderia)
The steps and any description are KEGG's general ones. This genome's genes are matched to them by orthology.

Reaction sequence 1
(1) Pyruvate => (S)-2-Acetolactate. (S)-2-Acetolactate + CO2 <=> 2 Pyruvate (R00226, EC 2.2.1.6). Catalysed by acetolactate synthase I/II/III large subunit: Bcenmc03_0152, Bcenmc03_2288, Bcenmc03_3741, Bcenmc03_5597, Bcenmc03_6968; acetolactate synthase I/III small subunit: Bcenmc03_2287.
(2) (S)-2-Acetolactate <=> 3-Hydroxy-3-methyl-2-oxobutanoic acid (R05071, EC 1.1.1.86). Catalysed by ketol-acid reductoisomerase: Bcenmc03_2286.
(3) 3-Hydroxy-3-methyl-2-oxobutanoic acid <=> (R)-2,3-Dihydroxy-3-methylbutanoate. (R)-2,3-Dihydroxy-3-methylbutanoate + NADP+ <=> 3-Hydroxy-3-methyl-2-oxobutanoic acid + NADPH + H+ (R04440, EC 1.1.1.86). Catalysed by ketol-acid reductoisomerase: Bcenmc03_2286.
- Alternative to steps 2-3: (S)-2-Acetolactate => (R)-2,3-Dihydroxy-3-methylbutanoate. (R)-2,3-Dihydroxy-3-methylbutanoate + NADP+ <=> (S)-2-Acetolactate + NADPH + H+ (R04439, EC 1.1.1.86). Catalysed by ketol-acid reductoisomerase: Bcenmc03_2286.
(4) (R)-2,3-Dihydroxy-3-methylbutanoate => 3-Methyl-2-oxobutanoic acid. (R)-2,3-Dihydroxy-3-methylbutanoate <=> 3-Methyl-2-oxobutanoic acid + H2O (R04441, EC 4.2.1.9). Catalysed by dihydroxy-acid dehydratase: Bcenmc03_2467, Bcenmc03_3384, Bcenmc03_6227.
(5) 3-Methyl-2-oxobutanoic acid => L-Valine. L-Valine + 2-Oxoglutarate <=> 3-Methyl-2-oxobutanoic acid + L-Glutamate (R01214, EC 2.6.1.42). Catalysed by branched-chain amino acid aminotransferase: Bcenmc03_2660, Bcenmc03_5661.
(6) New starting compound: 2-Oxobutanoate => (S)-2-Aceto-2-hydroxybutanoate. Pyruvate + 2-Oxobutanoate <=> (S)-2-Aceto-2-hydroxybutanoate + CO2 (R08648, EC 2.2.1.6). Catalysed by acetolactate synthase I/II/III large subunit: Bcenmc03_0152, Bcenmc03_2288, Bcenmc03_3741, Bcenmc03_5597, Bcenmc03_6968; acetolactate synthase I/III small subunit: Bcenmc03_2287.
(7) (S)-2-Aceto-2-hydroxybutanoate <=> (R)-3-Hydroxy-3-methyl-2-oxopentanoate (R05069, EC 1.1.1.86). Catalysed by ketol-acid reductoisomerase: Bcenmc03_2286.
(8) (R)-3-Hydroxy-3-methyl-2-oxopentanoate <=> (R)-2,3-Dihydroxy-3-methylpentanoate. (R)-2,3-Dihydroxy-3-methylpentanoate + NADP+ <=> (R)-3-Hydroxy-3-methyl-2-oxopentanoate + NADPH + H+ (R05068, EC 1.1.1.86). Catalysed by ketol-acid reductoisomerase: Bcenmc03_2286.
(9) (R)-2,3-Dihydroxy-3-methylpentanoate => (S)-3-Methyl-2-oxopentanoic acid. (R)-2,3-Dihydroxy-3-methylpentanoate <=> (S)-3-Methyl-2-oxopentanoic acid + H2O (R05070, EC 4.2.1.9). Catalysed by dihydroxy-acid dehydratase: Bcenmc03_2467, Bcenmc03_3384, Bcenmc03_6227.
(10) (S)-3-Methyl-2-oxopentanoic acid => L-Isoleucine. L-Isoleucine + 2-Oxoglutarate <=> (S)-3-Methyl-2-oxopentanoic acid + L-Glutamate (R02199, EC 2.6.1.42). Catalysed by branched-chain amino acid aminotransferase: Bcenmc03_2660, Bcenmc03_5661.

Reaction sequence 2
(1) 3-Methyl-2-oxobutanoic acid + Acetyl-CoA => alpha-Isopropylmalate. alpha-Isopropylmalate + CoA <=> Acetyl-CoA + 3-Methyl-2-oxobutanoic acid + H2O (R01213, EC 2.3.3.13). Catalysed by 2-isopropylmalate synthase: Bcenmc03_2283, Bcenmc03_2823, Bcenmc03_4250, Bcenmc03_4300.
(2) alpha-Isopropylmalate <=> (2R,3S)-3-Isopropylmalate. alpha-Isopropylmalate <=> 2-Isopropylmaleate + H2O (R03968, EC 4.2.1.33). Catalysed by 3-isopropylmalate/(R)-2-methylmalate dehydratase large subunit: Bcenmc03_3579; 3-isopropylmalate/(R)-2-methylmalate dehydratase small subunit: Bcenmc03_3577. Then: (2R,3S)-3-Isopropylmalate <=> 2-Isopropylmaleate + H2O (R04001, EC 4.2.1.33). Catalysed by 3-isopropylmalate/(R)-2-methylmalate dehydratase large subunit: Bcenmc03_3579; 3-isopropylmalate/(R)-2-methylmalate dehydratase small subunit: Bcenmc03_3577.
(3) (2R,3S)-3-Isopropylmalate => 4-Methyl-2-oxopentanoate. (2R,3S)-3-Isopropylmalate + NAD+ <=> (2S)-2-Isopropyl-3-oxosuccinate + NADH + H+ (R04426, EC 1.1.1.85). Catalysed by 3-isopropylmalate dehydrogenase: Bcenmc03_3576. Then: 4-Methyl-2-oxopentanoate + CO2 <=> (2S)-2-Isopropyl-3-oxosuccinate (R01652). Non-enzymatic.

Reaction sequence 3 (genes listed for only part of it)
(1) Pyruvate => (R)-2-Methylmalate. Reaction R07399. No gene is listed for this step.
(2) (R)-2-Methylmalate => 2-Methylmaleate. (R)-2-Methylmalate <=> 2-Methylmaleate + H2O (R03896, EC 4.2.1.35). Catalysed by 3-isopropylmalate/(R)-2-methylmalate dehydratase large subunit: Bcenmc03_3579; 3-isopropylmalate/(R)-2-methylmalate dehydratase small subunit: Bcenmc03_3577.
(3) 2-Methylmaleate => D-erythro-3-Methylmalate. 2-Methylmaleate + H2O <=> D-erythro-3-Methylmalate (R03898, EC 4.2.1.35). Catalysed by 3-isopropylmalate/(R)-2-methylmalate dehydratase large subunit: Bcenmc03_3579; 3-isopropylmalate/(R)-2-methylmalate dehydratase small subunit: Bcenmc03_3577.
(4) D-erythro-3-Methylmalate => 2-Oxobutanoate. 2-Oxobutanoate + CO2 + NADH + H+ <=> D-erythro-3-Methylmalate + NAD+ (R00994, EC 1.1.1.85). Catalysed by 3-isopropylmalate dehydrogenase: Bcenmc03_3576.

Further reactions
- L-Threonine => 2-Oxobutanoate. L-Threonine <=> 2-Oxobutanoate + Ammonia (R00996, EC 4.3.1.19). Catalysed by threonine dehydratase: Bcenmc03_1970, Bcenmc03_2763, Bcenmc03_6650; L-serine/L-threonine ammonia-lyase: Bcenmc03_1229.
- 3-Methyl-2-oxobutanoic acid <=> L-Valine. L-Valine + Pyruvate <=> 3-Methyl-2-oxobutanoic acid + L-Alanine (R01215, EC 2.6.1.66). Catalysed by alanine-synthesizing transaminase: Bcenmc03_1879.
- L-Leucine <=> 4-Methyl-2-oxopentanoate. L-Leucine + 2-Oxoglutarate <=> 4-Methyl-2-oxopentanoate + L-Glutamate (R01090, EC 2.6.1.42). Catalysed by branched-chain amino acid aminotransferase: Bcenmc03_2660, Bcenmc03_5661.

The pathway described above: Valine, leucine and isoleucine biosynthesis - Burkholderia orbicola
KEGG pathway bcm00290
Class: Metabolism > Amino acid metabolism

Modules complete in this genome
- Valine/isoleucine biosynthesis, pyruvate => valine / 2-oxobutanoate => isoleucine (M00019)
- Isoleucine biosynthesis, threonine => 2-oxobutanoate => isoleucine (M00570)
- Leucine biosynthesis, 2-oxoisovalerate => 2-oxoisocaproate (M00432)
